Organism: Carpinus fangiana
Source: MapMan bin assignment (PLAZA 5.0)

Genes assigned to this bin (22):
Cfa017618, Cfa004900, Cfa016622, Cfa022818, Cfa004906, Cfa004901, Cfa013977, Cfa007533, Cfa012479, Cfa025843, Cfa024603, Cfa003185, Cfa009256, Cfa007368, Cfa001528, Cfa011859, Cfa012478, Cfa001038, Cfa007485, Cfa004505, Cfa024921, Cfa004902

MapMan bin: Solute transport > primary active transport > ABC superfamily > ABC1 family > subfamily ABCB transporter
Identifier: 24.1.3.1.1
Parent bin: Solute transport > primary active transport > ABC superfamily > ABC1 family
